Organism: Oryza sativa Kitaake
Source: MapMan bin assignment (PLAZA 5.0)

Genes assigned to this bin (2):
- OsKitaake04g188200
- OsKitaake02g245100

MapMan bin: Solute transport > channels > MCU calcium uniporter complex > regulator component MICU
Identifier: 24.3.15.2
Parent bin: Solute transport > channels > MCU calcium uniporter complex
